Organism: Kushneria marisflavi SW32, genome GCF_002157205.1 (Gammaproteobacteria); 12 of 12 orthologous groups of one pathway present.

- ArgA, N-acetylglutamate synthase (COG1246; EC 2.3.1.1): B9H00_RS03715 (WP_086899533.1, 445 aa), B9H00_RS08615 (WP_086900317.1, 160 aa), B9H00_RS08815 (WP_086900348.1, 168 aa)
- ArgJ, Glutamate N-acetyltransferase (ornithine transacetylase) (COG1364; EC 2.3.1.1;EC 2.3.1.35): B9H00_RS15530 (WP_086901413.1, 402 aa)
- ArgB, N-acetylglutamate kinase (COG0548; EC 2.7.2.8): B9H00_RS03715 (WP_086899533.1, 445 aa), B9H00_RS12315 (WP_086900891.1, 304 aa)
- ArgC, N-acetyl-gamma-glutamylphosphate reductase (COG0002; EC 1.2.1.38): B9H00_RS12840 (WP_086900971.1, 318 aa)
- ArgD, Acetylornithine aminotransferase (COG0160; EC 2.6.1.11): B9H00_RS00240 (WP_086898958.1, 420 aa), B9H00_RS09790 (WP_086900500.1, 425 aa)
- ArgD, Acetylornithine aminotransferase (COG4992; EC 2.6.1.11;EC 2.6.1.17): B9H00_RS04565 (WP_086899666.1, 404 aa)
- ArgE, Acetylornithine deacetylase (COG0624; EC 3.5.1.16): B9H00_RS02435 (WP_086901658.1, 391 aa), B9H00_RS07310 (WP_086900099.1, 409 aa), B9H00_RS12430 (WP_086900907.1, 390 aa)
- CarA, Carbamoylphosphate synthase small subunit (COG0505; EC 6.3.5.5): B9H00_RS11185 (WP_174678724.1, 384 aa)
- CarB, Carbamoylphosphate synthase large subunit (COG0458; EC 6.3.5.5): B9H00_RS02995 (WP_086899417.1, 344 aa), B9H00_RS11190 (WP_086900729.1, 1076 aa)
- ArgF, Ornithine carbamoyltransferase (COG0078; EC 2.1.3.3): B9H00_RS04205 (WP_086899614.1, 306 aa)
- ArgG, Argininosuccinate synthase (COG0137; EC 6.3.4.5): B9H00_RS04190 (WP_086899612.1, 406 aa)
- ArgH, Argininosuccinate lyase (COG0165; EC 4.3.2.1): B9H00_RS07470 (WP_086900127.1, 475 aa)

Pathway or system: Arginine biosynthesis.
